Organism: Gillisella terrae. Proteins placed by automatic annotation (unreviewed entries).

Other members. Genes: E6C51_14055 (A0A4S3ZTM5)

Pathway: purine nucleoside salvage (purine metabolism) in Gillisella terrae.
